A KEGG organism pathway
Organism: Glutamicibacter mishrai (Prokaryotes > Bacteria > Actinomycetota > Glutamicibacter)
Projected from a reference pathway through KEGG orthologs, so not all of it need apply to this organism.
Only part of this genome's gene assignments is listed here.

[Genes]
* NMP99_13150: amino acid ABC transporter substrate-binding protein [K02424]

Name of this pathway: Flagellar assembly - Glutamicibacter mishrai
KEGG pathway gmi02040
Class: Cellular Processes > Cell motility
